Pathway: Complement and coagulation cascades - Equus przewalskii (Przewalski's horse)
KEGG pathway epz04610
Organism: Equus przewalskii (Przewalski's horse) (Eukaryotes > Animals > Mammals > Perissodactyla)
Genes are placed on KEGG's reference pathway by orthology. The organism may not use every step.
Class: Organismal Systems > Immune system

The complement system is a proteolytic cascade in blood plasma and a mediator of innate immunity, a nonspecific defense mechanism against pathogens. There are three pathways of complement activation: the classical pathway, the lectin pathway, and the alternative pathway. All of these pathways generate a crucial enzymatic activity that, in turn, generates the effector molecules of complement. The main consequences of complement activation are the opsonization of pathogens, the recruitment of inflammatory and immunocompetent cells, and the direct killing of pathogens. Blood coagulation is another series of proenzyme-to-serine protease conversions, culminating the formation of thrombin, the enzyme responsible for the conversion of soluble fibrinogen to the insoluble fibrin clot. Protease-activated receptors, such as those activated by thrombin, are members of G protein-coupled receptors and function as a mediator of innate immunity. The kallikrein-kinin system is an endogenous metabolic cascade, triggering of which results in the release of vasoactive kinins (bradykinin-related peptides). Kinin peptides are implicated in many physiological and pathological processes including the regulation of blood pressure and sodium homeostasis, inflammatory processes, and the cardioprotective effects of preconditioning.

Interactions and regulation (reference wiring, genes placed by orthology):
* Key: -> activation, -| inhibition, => induced expression, =| repressed expression, --- binding, -+- dissociation, ..> indirect effect, -/- lost interaction, ... state change.
* F7 -> Coagulation factor VIIa
* C3/103565542 [C3] -> Complement C3(H2O)
* Complement C3(H2O) -> Complement C3(H2O)/Complement factor Bb
* Complement C3(H2O)/Complement factor Bb -> C3/103565542 [C3]
* C3/103565542 [C3] -> Complement component 3b
* SERPINC1/103560121 [SERPINA5] -| Coagulation factor IXa
* the complex of Coagulation factor IXa + Coagulation factor VIIIa -> F10
* F10 -> Coagulation factor Xa
* the complex of VWF + F8 -> Coagulation factor VIIIa
* SERPINC1/SERPING1 -| Coagulation factor XIa; Coagulation factor XIIa; Plasma kallikrein
* Coagulation factor XIIa -> F11; KLKB1
* F11 -> Coagulation factor XIa
* Coagulation factor XIa -> F9
* F9 -> Coagulation factor IXa
* KLKB1 -> Plasma kallikrein
* Plasma kallikrein -> F12; KNG1; PLG
* F12 -> Coagulation factor XIIa
* KNG1 -> Bradykinin
* Bradykinin -> BDKRB1/BDKRB2
* PLG -> Plasmin
* Plasmin -> C3/103565542 [C3]; C5
* C3/103565542 [C3] -> C3a anaphylatoxin
* C3a anaphylatoxin -> C3AR1
* C5 -> Complement component 5b; C5a anaphylatoxin
* C5a anaphylatoxin -> C5AR1
* SERPING1 -| C1QA group (C1QA, C1QB, C1QC, C1R, C1S); the complex of MBL2/103567060 [MBL] + MASP1/MASP2
* C1QA group -> C4A; C2
* C4A -> Complement component 4b/Complement component 2a
* Complement component 4b/Complement component 2a -> C3/103565542 [C3]
* C2 -> Complement component 4b/Complement component 2a
* the complex of MBL2/103567060 [MBL] + MASP1/MASP2 -> C4A; C2
* TFPI -| Coagulation factor VIIa; Coagulation factor Xa
* the complex of F3 + Coagulation factor VIIa -> F10
* the complex of Coagulation factor Xa + Coagulation factor Va -> F2
* F2 -> Thrombin
* Thrombin -> FGA/FGB/FGG; F13A1/F13B; F2R; F2RL2/F2RL3; CPB2; C3/103565542 [C3]; C5
* F13A1/F13B -> Coagulation factor XIIIa
* CPB2 -| Plasmin
* FGA/FGB/FGG -> Fibrin
* F5 -> Coagulation factor Va
* 103560121 [SERPINA5] -| APC
* APC -| SERPINE1/SERPINE2/103560121 [SERPINA5]
* APC -> F2R
* SERPINE1/SERPINE2/103560121 [SERPINA5] -| PLAT; PLAU
* PLAU -> PLG; PLAUR
* PLAT -> PLG
* Complement component 3b -> Complement component 3b/Complement factor Bb
* Complement component 3b/Complement factor Bb -> C3/103565542 [C3]
* 103554613 [CFHR1_2_3] -| CFH/103544660 [CFH]
* SERPINC1/103560121 [SERPINA5] -| Coagulation factor Xa
* the complex of Thrombin + THBD + PROCR -> PROC
* PROC -> APC
* the complex of APC + PROS1 -| Coagulation factor Va; Coagulation factor VIIIa
* 103561496 [A2M]/103561498 [A2M] -| PLAU
* SERPINA1 group (SERPINA1, SERPING1, 103545168 [SERPINA1], 139079229 [SERPINA1]) -| PLAU
* the complex of C4BPA group (C4BPA, C4BPB, CD46, 103558806 [C4BPA], 103541407 [CD46], 103562568 [CD46]) + CFI -> Complement component 4b
* Complement component 4b/Complement component 2a/Complement component 3b -> C5
* Complement component 3b/Complement factor Bb -> C5
* the complex of CFI + CFH group (CFH, CR1, CR1L, CD46, 103544660 [CFH], 103541409 [CR1], 103541407 [CD46], 103562568 [CD46]) -> Complement component 3b
* Complement component 3b -> VSIG4; CR1/CR1L/103541409 [CR1]
* SERPINC1 group (SERPINC1, SERPIND1, SERPINE2, 103560121 [SERPINA5]) -| Thrombin
* 103561496 [A2M]/103561498 [A2M] -| Thrombin
* 103561496 [A2M]/103561498 [A2M] -| Plasmin
* SERPINF2 group (SERPINF2, SERPINA1, SERPINE2, SERPING1, 103545168 [SERPINA1], 139079229 [SERPINA1]) -| Plasmin
* CD59 -| Complement component 5b
* the complex of CFI + CR1/CR1L/103541409 [CR1] -> Complement iC3b
* Complement iC3b -> VSIG4; CR1/CR1L/103541409 [CR1]; CR2/103541409 [CR1]; ITGAM group (ITGAM, 103543384 [ITGB2], 103545694 [ITGB2], 103546063 [ITGB2]); 103547252 [ITGAX] group (103547252 [ITGAX], 103543384 [ITGB2], 103545694 [ITGB2], 103546063 [ITGB2])
* Complement component 3d -> CR2/103541409 [CR1]
* CLU -| Complement component 5b
* VTN -| the complex of C6 group (C6, C7, C8A, C8B, C9) + Complement component 5b

Genes:
* CPB2 (103548935): carboxypeptidase B2 [K01300; EC 3.4.17.20]
* F2 (103566907): coagulation factor II, thrombin [K01313; EC 3.4.21.5]
* F10 (103549669): coagulation factor X [K01314; EC 3.4.21.6]
* PLG (103556183): plasminogen [K01315; EC 3.4.21.7]
* F7 (103549658): coagulation factor VII [K01320; EC 3.4.21.21]
* F9 (103567516): coagulation factor IX (Christmas factor) [K01321; EC 3.4.21.22]
* F11 (103543237): coagulation factor XI [K01323; EC 3.4.21.27]
* KLKB1 (103543236): plasma kallikrein [K01324; EC 3.4.21.34]
* F12 (103539971): coagulation factor XII (Hageman factor) [K01328; EC 3.4.21.38]
* C1R (103563701): complement C1r [K01330; EC 3.4.21.41]
* C1S (103563702): complement C1s [K01331; EC 3.4.21.42]
* C2 (103563291): complement component 2 [K01332; EC 3.4.21.43]
* CFI (103544447): complement factor I isoform X1 [K01333; EC 3.4.21.45]
* CFI (103567319): complement factor I [K01333; EC 3.4.21.45]
* CFB (103563301): complement factor B [K01335; EC 3.4.21.47]
* PLAT (103562905): plasminogen activator, tissue type [K01343; EC 3.4.21.68]
* PROC (103562196): protein C (activated) [K01344; EC 3.4.21.69]
* PLAU (103549468): plasminogen activator, urokinase [K01348; EC 3.4.21.73]
* KNG1 (103540309): kininogen 1 [K03898]
* F8 (103543004): coagulation factor VIII [K03899]
* VWF (103546989): von Willebrand factor [K03900]
* F3 (103553869): tissue factor [K03901]
* F5 (103554476): coagulation factor V (labile factor) [K03902]
* FGA (103553817): fibrinogen alpha chain [K03903]
* FGB (103553816): fibrinogen beta chain isoform X1 [K03904]
* FGG (103553818): fibrinogen gamma chain [K03905]
* F13B (103542245): coagulation factor XIII B polypeptide [K03906]
* THBD (103565362): thrombomodulin [K03907]
* PROS1 (103563050): protein S [K03908]
* TFPI (103549925): tissue factor pathway inhibitor [K03909]
* 103561496: alpha-2-macroglobulin-like [K03910]
* 103561498: alpha-2-macroglobulin-like isoform X1 [K03910]
* SERPINC1 (103544381): serpin family C member 1 [K03911]
* SERPIND1 (103564911): serpin family D member 1 [K03912]
* 103560121: protein C inhibitor [K03913]
* F2R (103540011): coagulation factor II thrombin receptor [K03914]
* BDKRB1 (103541086): bradykinin receptor B1 [K03915]
* BDKRB2 (103562579): bradykinin receptor B2 [K03916]
* F13A1 (103560726): coagulation factor XIII A1 polypeptide [K03917; EC 2.3.2.13]
* SERPINE1 (103541183): serpin family E member 1 [K03982]
* SERPINF2 (103562597): alpha-2-antiplasmin [K03983]
* 103545168: alpha-1-antiproteinase 2 [K03984]
* SERPINA1 (103562397): serpin family A member 1 [K03984]
* 139079229: LOW QUALITY PROTEIN: alpha-1-antiproteinase 2-like [K03984]
* PLAUR (103550895): urokinase plasminogen activator surface receptor [K03985]
* C1QA (103541873): complement C1q A chain [K03986]
* C1QB (103541871): complement C1q B chain [K03987]
* C1QC (103541872): complement C1q C chain [K03988]
* C4A (103563298): complement C4A (Rodgers blood group) [K03989]
* C3 (103540378): complement C3 [K03990]
* 103565542: complement C3-like [K03990]
* MBL2 (103554140): mannose binding lectin 2 [K03991]
* 103567060: mannose-binding protein A-like [K03991]
* MASP1 (103560383): mannan-binding lectin serine protease 1 [K03992; EC 3.4.21.-]
* MASP2 (103552243): mannan-binding lectin serine protease 2 [K03993; EC 3.4.21.104]
* C5 (103550423): complement C5 [K03994]
* C6 (103562165): complement component C6 [K03995]
* C7 (103555079): complement component C7 isoform X1 [K03996]
* C8A (103564394): complement component C8 alpha chain isoform X1 [K03997]
* C8B (103564395): complement component C8 beta chain isoform X1 [K03998]
* C9 (103555217): complement component C9 isoform X1 [K04000]
* SERPING1 (103558227): serpin family G member 1 [K04001]
* 103558806: complement component 4 binding protein alpha [K04002]
* C4BPA (103558807): complement component 4 binding protein alpha [K04002]
* C4BPB (103558808): complement component 4 binding protein beta [K04003]
* CFH (103544285): complement factor H isoform X1 [K04004]
* 103544660: complement factor H-like isoform X1 [K04004]
* CFH (103554612): complement factor H [K04004]
* CD55 (103562570): CD55 molecule (Cromer blood group) [K04006]
* 103541407: membrane cofactor protein-like [K04007]
* CD46 (103556839): CD46 molecule [K04007]
* 103562568: membrane cofactor protein-like [K04007]
* CD59 (103563187): CD59 molecule [K04008]
* C3AR1 (103556658): complement C3a receptor 1 [K04009]
* C5AR1 (103567448): complement C5a receptor 1 [K04010]
* 103541409: complement receptor type 1-like [K04011, K04012]
* CR1 (103556836): complement C3b/C4b receptor 1 (Knops blood group) [K04011]
* CR1L (103556844): complement C3b/C4b receptor 1 like [K04011]
* CR2 (103556834): complement C3d receptor 2 [K04012]
* F2RL2 (103565400): coagulation factor II thrombin receptor like 2 [K04235]
* F2RL3 (103543162): F2R like thrombin/trypsin receptor 3 [K04236]
* VTN (103555940): vitronectin [K06251]
* ITGAM (103547251): integrin subunit alpha M [K06461]
* 103547252: integrin alpha-X [K06462]
* 103543384: integrin beta-2-like [K06464]
* 103545694: integrin beta-2-like [K06464]
* 103546063: integrin beta-2-like [K06464]
* PROCR (103554432): endothelial protein C receptor isoform X3 [K06557]
* SERPINE2 (103550306): glia-derived nexin [K16643]
* CLU (103550420): clusterin [K17252]
* VSIG4 (103557279): V-set and immunoglobulin domain-containing protein 4 [K19822]
* 103554613: complement factor H-related protein 1/2/3 [K23815]
* ADTRP (103552895): androgen-dependent TFPI-regulating protein [K29010]
